MapMan bin: Protein homeostasis > proteolysis > cysteine-type peptidase activities > C97-class peptidase (PPPDE)
Species: Triticum turgidum
Database: MapMan bin assignment (PLAZA 5.0)
Identifier: 19.4.1.7
Parent bin: Protein homeostasis > proteolysis > cysteine-type peptidase activities

Genes assigned to this bin (16):
TRITD1Av1G093330, TRITD1Av1G120790, TRITD1Bv1G098110, TRITD1Bv1G121090, TRITD2Av1G244710, TRITD2Bv1G205610, TRITD4Av1G014970, TRITD4Av1G258610, TRITD4Bv1G156220, TRITD4Bv1G203000, TRITD5Av1G254230, TRITD6Av1G155820, TRITD6Bv1G142010, TRITD7Av1G003460, TRITD7Av1G192990, TRITD7Bv1G151770
